2817476.3 (emmamglass/ProbioticsAndWomensHealth): Sulfur metabolism
Organism: Bacillus sanguinis
6 reactions and 11 genes.
The model file names no subsystems; reactions are grouped by the subsystem or pathway that their identifiers have in BiGG, VMH, KEGG or MetaCyc, so a group may be only a fragment of its pathway.
Identifiers like pam:PANA_1376 are KEGG genes, often of other species, which seem to stand in for this genome's matching genes.

reaction | equation | compartment | EC | gene rule | PMID
alkanesulfonate, reduced-FMN:oxygen oxidoreductase | Alkanesulfonate + FMNH2 + O2 <=> FMN + RCHO + H2O + Sulfite | cytosol | 1.14.14.5 | pam:PANA_1376 or btk:BT9727_2662 or ter:Tery_3252 | -
Phosphoadenylyl-Sulfate Reductase (Thioredoxin) | 3-phosphoadenylylsulfate + trdrd <=> Adenosine 3-5-bisphosphate + H+ + Sulfite + trdox | cytosol | 1.8.4.8 | bwd:CT694_07915 | -
thiosulfate:cyanide sulfurtranserase | HCN + H2S2O3 <=> Thiocyanate + H+ + Sulfite | cytosol | 2.8.1.1 | bwd:CT694_08695 or nph:NP_2670A | -
3'-Phospho-5'-Adenylyl Sulfate 3'-Phosphohydrolase | 3-phosphoadenylylsulfate + H2O => Phosphate + APS | cytosol | 3.1.3.7 | bwd:CT694_24610 | -
thiosulfate:6-decylubiquinone oxidoreductase | Decylubiquinone + 2 H2S2O3 <=> Decylubiquinol + Tetrathionate | cytosol | 1.8.5.2 | clg:Calag_1231 or btc:CT43_CH0159 or bca:BCE_4431 | -
L-Homocysteine Hydrogen-Sulfide-Lyase (Deaminating; 2-Oxobutanoate-Forming) | H2O + Homocysteine => NH3 + H+ + 2-Oxobutyrate + H2S | cytosol | 4.4.1.2 | bcg:BCG9842_B0745 | -

Genes: pam:PANA_1376, btk:BT9727_2662, ter:Tery_3252, bwd:CT694_24610, bwd:CT694_07915, bwd:CT694_08695, nph:NP_2670A, clg:Calag_1231, btc:CT43_CH0159, bca:BCE_4431, bcg:BCG9842_B0745